Lipopolysaccharide Biosynthesis / Recycling in Legionella steelei IMVS3376
Subsystem of EMBL GEMs Legionella steelei IMVS3376, a genome-scale metabolic model of Legionella steelei IMVS3376. It holds 20 reactions and 18 genes.
The model file names no subsystems; reactions are grouped by the subsystem or pathway that their identifiers have in BiGG, VMH, KEGG or MetaCyc, so a group may be only a fragment of its pathway.

- D-Arabinose 5-phosphate + H2O + Phosphoenolpyruvate → 3-Deoxy-D-manno-octulosonate 8-phosphate + Phosphate in the cytosol. 3-deoxy -D-manno-octulosonic -acid 8-phosphate synthase (EC 2.5.1.55), encoded by WP_058512263.1.
- H2O + 3-Deoxy-D-manno-octulosonate 8-phosphate → 3-Deoxy-D-manno-2-octulosonate + Phosphate in the cytosol. 3-deoxy-manno-octulosonate-8-phosphatase (EC 3.1.3.45), encoded by WP_058510891.1.
- CTP + 3-Deoxy-D-manno-2-octulosonate → CMP-3-deoxy-D-manno-octulosonate + Diphosphate in the cytosol. 3-deoxy-manno-octulosonate cytidylyltransferase (EC 2.7.7.38), encoded by WP_058511292.1.
- CMP-3-deoxy-D-manno-octulosonate + 2,3,2'3'-Tetrakis(beta-hydroxymyristoyl)-D-glucosaminyl-1,6-beta-D-glucosamine 1,4'-bisphosphate → CMP + H+ + KDO-lipid IV(A) in the cytosol. 3-deoxy-D-manno-octulosonic acid transferase (EC 2.4.99.12), encoded by WP_058511848.1.
- CMP-3-deoxy-D-manno-octulosonate + KDO-lipid IV(A) → CMP + H+ + KDO(2)-lipid IV(A) in the cytosol. 3-deoxy-D-manno-octulosonic acid transferase (EC 2.4.99.13), encoded by WP_058511848.1.
- Dodecanoyl-ACP (n-C12:0ACP) + KDO(2)-lipid IV(A) → Acyl carrier protein + KDO(2)-lipid IV(A) with laurate in the cytosol. Endotoxin Synthesis (lauroyl transferase) (EC 2.3.1.241), encoded by WP_058511150.1.
- (R)-3-Hydroxytetradecanoyl-[acyl-carrier protein] + UDP-N-acetyl-D-glucosamine ⇌ Acyl carrier protein + UDP-3-O-(3-hydroxytetradecanoyl)-N-acetylglucosamine in the cytosol. UDP-N-acetylglucosamine acyltransferase (EC 2.3.1.129), encoded by WP_058510769.1 or (WP_003631752.1 and WP_058510769.1).
- H2O + UDP-3-O-(3-hydroxytetradecanoyl)-N-acetylglucosamine → Acetate + UDP-3-O-(3-hydroxytetradecanoyl)-D-glucosamine in the cytosol. UDP-3-O-acetylglucosamine deacetylase (EC 3.5.1.108), encoded by WP_058510828.1.
- (R)-3-Hydroxytetradecanoyl-[acyl-carrier protein] + UDP-3-O-(3-hydroxytetradecanoyl)-D-glucosamine → Acyl carrier protein + H+ + UDP-2,3-bis(3-hydroxytetradecanoyl)glucosamine in the cytosol. UDP-3-O-(3-hydroxymyristoyl)glucosamine acyltransferase (EC 2.3.1.191), encoded by WP_058510771.1 or WP_058511305.1.
- 2,3-Bis(3-hydroxytetradecanoyl)-beta-D-glucosaminyl 1-phosphate + UDP-2,3-bis(3-hydroxytetradecanoyl)glucosamine → H+ + Lipid A Disaccharide + UDP in the cytosol. Lipid A disaccaride synthase (EC 2.4.1.182), encoded by WP_058510167.1 or WP_058511153.1.
- ATP + Lipid A Disaccharide → ADP + H+ + 2,3,2'3'-Tetrakis(beta-hydroxymyristoyl)-D-glucosaminyl-1,6-beta-D-glucosamine 1,4'-bisphosphate in the cytosol. Tetraacyldisaccharide 4'kinase (EC 2.7.1.130), encoded by WP_058512302.1.
- H2O + UDP-2,3-bis(3-hydroxytetradecanoyl)glucosamine → 2 H+ + 2,3-Bis(3-hydroxytetradecanoyl)-beta-D-glucosaminyl 1-phosphate + UMP in the cytosol. UDP-sugar hydrolase (EC 3.6.1.54), encoded by WP_058510437.1.
- KDO(2)-lipid IV(A) with laurate + Myristoyl-ACP (n-C14:0ACP) → Acyl carrier protein + KDO(2)-lipid (A) in the cytosol. Endotoxin Synthesis (myristoyl transferase) (EC 2.3.1.243), no gene assigned.
- ATP [cytosol] + H2O [cytosol] + KDO(2)-lipid (A) [cytosol] → ADP [cytosol] + H+ [cytosol] + Phosphate [cytosol] + KDO(2)-lipid (A) [periplasm]. Lipid A transport via ABC system (periplasm), encoded by WP_019349523.1 or WP_058512301.1.
- ATP [cytosol] + H2O [cytosol] + KDO(2)-lipid (A) [periplasm] → ADP [cytosol] + H+ [cytosol] + Phosphate [cytosol] + KDO(2)-lipid (A) [extracellular space]. Lipid A transport via ABC system (periplasm to extracellular), no gene assigned.
- H+ + Hexadecanoate (n-C16:0) + KDO(2)-lipid (A) → H2O + Hepta-acylated KDO(2)-lipid (A) in the extracellular space. Lipid A:hexadecanoate transferase (n-C16:0) (extracellular membrane), encoded by WP_058511435.1.
- KDO(2)-lipid (A) + Phosphatidylethanolamine (dihexadec-9enoyl, n-C16:1) → 1,2-Diacyl-sn-glycerol (dihexadec-9-enoyl, n-C16:1) + Phosphoethanolamine KDO(2)-lipid (A) in the periplasm. Phosphoethanolamine transferase (c-C16:1), encoded by WP_058510686.1.
- Phosphoethanolamine KDO(2)-lipid (A) [periplasm] → Phosphoethanolamine KDO(2)-lipid (A) [extracellular space]. Phosphoethanolamine lipid A transport via vector (periplasm to extracellular), no gene assigned.
- KDO(2)-lipid (A) + Phosphatidylethanolamine (dioctadec-11-enoyl, n-C18:1) → 1,2-Diacyl-sn-glycerol (dioctadec-11-enoyl, n-C18:1) + Phosphoethanolamine KDO(2)-lipid (A) in the periplasm. Phosphoethanolamine transferase (c-C16:1), encoded by WP_058510686.1.
- Core oligosaccharide lipid A + H+ + Hexadecanoate (n-C16:0) → H2O + Hepta-acylated core oligosaccharide lipid A (E. coli) in the extracellular space. Core oligosaccharide lipid A:hexadecanoate transferase (n-C16:0) (extracellular membrane), encoded by WP_058511435.1.